Pathway: Homologous recombination - Flammeovirga pectinis
KEGG pathway fll03440
Organism: Flammeovirga pectinis (Prokaryotes > Bacteria > Bacteroidota > Flammeovirga)
Projected from a reference pathway through KEGG orthologs, so not all of it need apply to this organism.
Only part of this genome's gene assignments is listed here.
Class: Genetic Information Processing > Replication and repair

Genes:
pnp (EI427_16125): polyribonucleotide nucleotidyltransferase [K00962; EC 2.7.7.8]
ruvC (EI427_05170): crossover junction endodeoxyribonuclease RuvC [K01159; EC 3.1.21.10]
dnaB (EI427_07445): replicative DNA helicase [K02314; EC 5.6.2.3]
dnaG (EI427_14600): DNA primase [K02316; EC 2.7.7.101]
polA (EI427_09215): DNA polymerase I [K02335; EC 2.7.7.7]
dnaN (EI427_07680): DNA polymerase III subunit beta [K02338; EC 2.7.7.7]
holA (EI427_04775): DNA polymerase III subunit delta [K02340; EC 2.7.7.7]
EI427_09590: hypothetical protein [K02342; EC 2.7.7.7]
EI427_24285: 3'-5' exonuclease [K02342; EC 2.7.7.7]
sbcD (EI427_11410): DNA repair protein SbcD/Mre11 [K03547]
ruvB (EI427_00280): holliday junction DNA helicase RuvB [K03551; EC 5.6.2.4]
recA (EI427_18605): recombination protein RecA [K03553]
recO (EI427_14595): DNA repair protein RecO (recombination protein O) [K03584]
recF (EI427_15545): DNA replication and repair protein RecF [K03629]
recN (EI427_10540): DNA repair protein RecN (Recombination protein N) [K03631]
recQ (EI427_18360): DNA helicase RecQ [K03654; EC 5.6.2.4]
recG (EI427_14700): ATP-dependent DNA helicase RecG [K03655; EC 5.6.2.4]
priA (EI427_01105): primosomal protein N' (replication factor Y) (superfamily II helicase) [K04066; EC 5.6.2.4]
recR (EI427_12415): recombination protein RecR [K06187]
recJ (EI427_13750): single-stranded-DNA-specific exonuclease [K07462; EC 3.1.-.-]
